Photosynthesis > photophosphorylation > chlororespiration > non-heme diiron quinol oxidase (PTOX)
Davidia involucrata, MapMan bin assignment (PLAZA 5.0)

Identifier: 1.1.8.2
Parent bin: Photosynthesis > photophosphorylation > chlororespiration

Genes assigned to this bin (2):
- Dinv13952
- Dinv20117
